# Phytohormone action > jasmonic acid > conjugation and degradation > jasmonoyl-amino acid synthetase (JAR1)

Organism: Cucumis sativus
Source: MapMan bin assignment (MapMan store resource 536)

Genes assigned to this bin (1):
- csav3_3g008270

Identifier: 11.7.3.2
Parent bin: Phytohormone action > jasmonic acid > conjugation and degradation
